Photosynthesis > photophosphorylation > photosystem II > LHC-II complex
Marchantia polymorpha, MapMan bin assignment (MapMan store resource 538)

Identifier: 1.1.1.1
Parent bin: Photosynthesis > photophosphorylation > photosystem II
Child terms with annotated genes: Photosynthesis > photophosphorylation > photosystem II > LHC-II complex > component LHCb1/2/3 (18); Photosynthesis > photophosphorylation > photosystem II > LHC-II complex > component LHCb4 (1); Photosynthesis > photophosphorylation > photosystem II > LHC-II complex > component LHCb5 (1); Photosynthesis > photophosphorylation > photosystem II > LHC-II complex > component LHCb6 (1); Photosynthesis > photophosphorylation > photosystem II > LHC-II complex > component LHCq (1)

Photosynthesis > photophosphorylation > photosystem II > LHC-II complex > component LHCb1/2/3 (18):
mapoly0026s0025, mapoly0057s0073, mapoly0057s0082, mapoly0057s0083, mapoly0068s0047, mapoly0068s0071, mapoly0068s0087, mapoly0139s0012, mapoly0199s0012, mapoly0199s0013, mapoly0199s0014, mapoly0199s0015, mapoly0199s0016, mapoly0199s0017, mapoly0199s0018, mapoly0199s0019, mapoly0199s0020, mapoly0371s0001

Photosynthesis > photophosphorylation > photosystem II > LHC-II complex > component LHCb4 (1):
- mapoly0001s0025

Photosynthesis > photophosphorylation > photosystem II > LHC-II complex > component LHCb5 (1):
- mapoly0011s0076

Photosynthesis > photophosphorylation > photosystem II > LHC-II complex > component LHCb6 (1):
mapoly0052s0039

Photosynthesis > photophosphorylation > photosystem II > LHC-II complex > component LHCq (1):
mapoly0008s0015
